MapMan bin: Protein modification > phosphorylation > protein serine/threonine phosphatase superfamily > PPM/PP2C Mn/Mg-dependent phosphatase families
Species: Aegilops tauschii
Database: MapMan bin assignment (PLAZA 5.0)
Identifier: 18.4.25.2
Parent bin: Protein modification > phosphorylation > protein serine/threonine phosphatase superfamily
Child terms with annotated genes: Protein modification > phosphorylation > protein serine/threonine phosphatase superfamily > PPM/PP2C Mn/Mg-dependent phosphatase families > clade A phosphatase (8); Protein modification > phosphorylation > protein serine/threonine phosphatase superfamily > PPM/PP2C Mn/Mg-dependent phosphatase families > clade J phosphatase (1); Protein modification > phosphorylation > protein serine/threonine phosphatase superfamily > PPM/PP2C Mn/Mg-dependent phosphatase families > clade B phosphatase (2); Protein modification > phosphorylation > protein serine/threonine phosphatase superfamily > PPM/PP2C Mn/Mg-dependent phosphatase families > clade C phosphatase (5); Protein modification > phosphorylation > protein serine/threonine phosphatase superfamily > PPM/PP2C Mn/Mg-dependent phosphatase families > clade D phosphatase (9); Protein modification > phosphorylation > protein serine/threonine phosphatase superfamily > PPM/PP2C Mn/Mg-dependent phosphatase families > clade E phosphatase (8); Protein modification > phosphorylation > protein serine/threonine phosphatase superfamily > PPM/PP2C Mn/Mg-dependent phosphatase families > clade F phosphatase (12); Protein modification > phosphorylation > protein serine/threonine phosphatase superfamily > PPM/PP2C Mn/Mg-dependent phosphatase families > clade G phosphatase (DBP) (5); Protein modification > phosphorylation > protein serine/threonine phosphatase superfamily > PPM/PP2C Mn/Mg-dependent phosphatase families > clade H phosphatase (7); Protein modification > phosphorylation > protein serine/threonine phosphatase superfamily > PPM/PP2C Mn/Mg-dependent phosphatase families > clade I phosphatase (3)

Protein modification > phosphorylation > protein serine/threonine phosphatase superfamily > PPM/PP2C Mn/Mg-dependent phosphatase families > clade A phosphatase (8):
- AET0Gv20006600
- AET1Gv20978800
- AET3Gv20518600
- AET3Gv20580800
- AET3Gv20606900
- AET4Gv20519600
- AET4Gv20536900
- AET5Gv20457000

Protein modification > phosphorylation > protein serine/threonine phosphatase superfamily > PPM/PP2C Mn/Mg-dependent phosphatase families > clade J phosphatase (1):
- AET7Gv20964800

Protein modification > phosphorylation > protein serine/threonine phosphatase superfamily > PPM/PP2C Mn/Mg-dependent phosphatase families > clade B phosphatase (2):
- AET2Gv20162500
- AET4Gv20504600

Protein modification > phosphorylation > protein serine/threonine phosphatase superfamily > PPM/PP2C Mn/Mg-dependent phosphatase families > clade C phosphatase (5):
- AET1Gv20071500
- AET2Gv20659200
- AET4Gv20862100
- AET5Gv21109300
- AET6Gv20674600

Protein modification > phosphorylation > protein serine/threonine phosphatase superfamily > PPM/PP2C Mn/Mg-dependent phosphatase families > clade D phosphatase (9):
AET4Gv20632800, AET4Gv20785000, AET1Gv20524200, AET5Gv20209000, AET2Gv21006500, AET7Gv21298100, AET3Gv21257700, AET5Gv21107700, AET5Gv20922800

Protein modification > phosphorylation > protein serine/threonine phosphatase superfamily > PPM/PP2C Mn/Mg-dependent phosphatase families > clade E phosphatase (8):
- AET1Gv20564800
- AET2Gv20264900
- AET2Gv20423300
- AET2Gv20617500
- AET4Gv20375300
- AET6Gv20484200
- AET6Gv20495800
- AET7Gv20594000

Protein modification > phosphorylation > protein serine/threonine phosphatase superfamily > PPM/PP2C Mn/Mg-dependent phosphatase families > clade F phosphatase (12):
- AET1Gv21013800
- AET2Gv20474600
- AET2Gv20485500
- AET2Gv20722900
- AET2Gv20946900
- AET2Gv21099200
- AET3Gv20547700
- AET6Gv20310400
- AET6Gv20506600
- AET6Gv20877000
- AET7Gv20824400
- AET7Gv21030600

Protein modification > phosphorylation > protein serine/threonine phosphatase superfamily > PPM/PP2C Mn/Mg-dependent phosphatase families > clade G phosphatase (DBP) (5):
- AET1Gv20195000
- AET5Gv20216700
- AET6Gv20898000
- AET7Gv20364100
- AET7Gv20873400

Protein modification > phosphorylation > protein serine/threonine phosphatase superfamily > PPM/PP2C Mn/Mg-dependent phosphatase families > clade H phosphatase (7):
AET6Gv20529500, AET4Gv20376700, AET5Gv20571000, AET2Gv20183200, AET3Gv21217900, AET2Gv20718800, AET4Gv20490600

Protein modification > phosphorylation > protein serine/threonine phosphatase superfamily > PPM/PP2C Mn/Mg-dependent phosphatase families > clade I phosphatase (3):
- AET6Gv20379200
- AET5Gv20836800
- AET7Gv21235700
